Organism: Nocardioides ginsengisegetis. Proteins placed by automatic annotation (unreviewed entries).

Other members. Genes: FB382_003392 (A0A7W3J2J3)

Pathway: L-phenylalanine degradation (amino-acid degradation) in Nocardioides ginsengisegetis.
